Cysteine and methionine metabolism - Tessaracoccus lapidicaptus
KEGG pathway tla00270
Organism: Tessaracoccus lapidicaptus (Prokaryotes > Bacteria > Actinomycetota > Tessaracoccus)
The steps and any description are KEGG's general ones. This genome's genes are matched to them by orthology.
Class: Metabolism > Amino acid metabolism

Cysteine and methionine are sulfur-containing amino acids. Cysteine is synthesized from serine through different pathways in different organism groups. In bacteria and plants, cysteine is converted from serine (via acetylserine) by transfer of hydrogen sulfide. In animals, methionine-derived homocysteine is used as sulfur source and its condensation product with serine (cystathionine) is converted to cysteine. Cysteine is metabolized to pyruvate in multiple routes. Methionine is an essential amino acid, which animals cannot synthesize. In bacteria and plants, methionine is synthesized from aspartate. S-Adenosylmethionine (SAM), synthesized from methionine and ATP, is a methyl group donor in many important transfer reactions including DNA methylation for regulation of gene expression. SAM may also be used to regenerate methionine in the methionine salvage pathway.

Methionine biosynthesis, aspartate => homoserine => methionine (module M00017, complete in this genome)
(1) L-Aspartate => 4-Phospho-L-aspartate. ATP + L-Aspartate <=> ADP + 4-Phospho-L-aspartate (R00480, EC 2.7.2.4). Catalysed by aspartate kinase: ask (TLA_TLA_01257).
(2) 4-Phospho-L-aspartate => L-Aspartate 4-semialdehyde. L-Aspartate 4-semialdehyde + Orthophosphate + NADP+ <=> 4-Phospho-L-aspartate + NADPH + H+ (R02291, EC 1.2.1.11). Catalysed by aspartate-semialdehyde dehydrogenase: asd (TLA_TLA_02207).
(3) L-Aspartate 4-semialdehyde <=> L-Homoserine. L-Homoserine + NAD+ <=> L-Aspartate 4-semialdehyde + NADH + H+ (R01773, EC 1.1.1.3). Catalysed by homoserine dehydrogenase: hom (TLA_TLA_00289). Alternatively: L-Homoserine + NADP+ <=> L-Aspartate 4-semialdehyde + NADPH + H+ (R01775, EC 1.1.1.3). Catalysed by homoserine dehydrogenase: hom.
(4) L-Homoserine <=> O-Succinyl-L-homoserine. Succinyl-CoA + L-Homoserine <=> CoA + O-Succinyl-L-homoserine (R01777, EC 2.3.1.46). Catalysed by homoserine O-acetyltransferase/O-succinyltransferase: metX (TLA_TLA_00127).
(5) O-Succinyl-L-homoserine => L-Cystathionine. O-Succinyl-L-homoserine + L-Cysteine <=> L-Cystathionine + Succinate (R03260, EC 2.5.1.48). Catalysed by cystathionine gamma-synthase: metB (TLA_TLA_01067).
(6) From the product of step 3: L-Homoserine => O-Phospho-L-homoserine. ATP + L-Homoserine <=> ADP + O-Phospho-L-homoserine (R01771, EC 2.7.1.39). Catalysed by homoserine kinase: thrB (TLA_TLA_00288).
(7) O-Phospho-L-homoserine => L-Cystathionine. Reaction R13363. No gene is listed for this step.
(8) L-Cystathionine => L-Homocysteine. L-Cystathionine + H2O <=> L-Homocysteine + Ammonia + Pyruvate (R01286, EC 4.4.1.13). Catalysed by cysteine-S-conjugate beta-lyase: TLA_TLA_01253.
(9) L-Homocysteine => L-Methionine. 5-Methyltetrahydrofolate + L-Homocysteine <=> Tetrahydrofolate + L-Methionine (R00946, EC 2.1.1.13). Catalysed by 5-methyltetrahydrofolate--homocysteine methyltransferase: metH (TLA_TLA_00167).

Cysteine biosynthesis, serine => cysteine (module M00021, complete in this genome)
(1) L-Serine <=> O-Acetyl-L-serine. L-Serine + Acetyl-CoA <=> O-Acetyl-L-serine + CoA (R00586, EC 2.3.1.30). Catalysed by serine O-acetyltransferase: cysE (TLA_TLA_00918).
(2) O-Acetyl-L-serine + Hydrogen sulfide => L-Cysteine. O-Acetyl-L-serine + Hydrogen sulfide <=> L-Cysteine + Acetate (R00897, EC 2.5.1.47). Catalysed by cysteine synthase: cysK1 (TLA_TLA_00846).

Methionine degradation (module M00035, partly present)
(1) L-Methionine => S-Adenosyl-L-methionine. Orthophosphate + Diphosphate + S-Adenosyl-L-methionine <=> ATP + L-Methionine + H2O (R00177, EC 2.5.1.6). Catalysed by S-adenosylmethionine synthetase: metK (TLA_TLA_00173).
(2) S-Adenosyl-L-methionine => S-Adenosyl-L-homocysteine. S-Adenosyl-L-methionine + DNA cytosine <=> S-Adenosyl-L-homocysteine + 5-Methylcytosine in DNA (R04858, EC 2.1.1.37). Catalysed by DNA (cytosine-5)-methyltransferase 1: haeIIIM (TLA_TLA_02928).
(3) S-Adenosyl-L-homocysteine => L-Homocysteine. S-Adenosyl-L-homocysteine + H2O <=> Adenosine + L-Homocysteine (R00192, EC 3.13.2.1). Catalysed by adenosylhomocysteinase: ahcY (TLA_TLA_00774).
(4) L-Serine + L-Homocysteine => L-Cystathionine. Reaction R01290. No gene is listed for this step.

Further reactions
4-Methylthio-2-oxobutanoic acid => L-Methionine. 4-Methylthio-2-oxobutanoic acid + L-Glutamate <=> L-Methionine + 2-Oxoglutarate (R07396, EC 2.6.1.57). Catalysed by aromatic-amino-acid transaminase: tyrB (TLA_TLA_00359).
Methanethiol => L-Methionine. O-Acetyl-L-homoserine + Methanethiol <=> L-Methionine + Acetate (R00651, EC 2.5.1.49). Catalysed by O-acetylhomoserine (thiol)-lyase: mgl (TLA_TLA_00130).
L-Homoserine => O-Acetyl-L-homoserine. Acetyl-CoA + L-Homoserine <=> CoA + O-Acetyl-L-homoserine (R01776, EC 2.3.1.31). Catalysed by homoserine O-acetyltransferase/O-succinyltransferase: metX.
O-Acetyl-L-homoserine => L-Homocysteine. O-Acetyl-L-homoserine + Hydrogen sulfide <=> L-Homocysteine + Acetate (R01287, EC 2.5.1.49). Catalysed by O-acetylhomoserine (thiol)-lyase: mgl.
O-Acetyl-L-homoserine => L-Homocysteine. O-Acetyl-L-homoserine + Thiosulfate + Thioredoxin + H+ <=> L-Homocysteine + Sulfite + Thioredoxin disulfide + Acetate (R02026). Catalysed by cystathionine gamma-synthase: metB; O-acetylhomoserine (thiol)-lyase: mgl.
O-Acetyl-L-homoserine => L-Cystathionine. O-Acetyl-L-homoserine + L-Cysteine <=> L-Cystathionine + Acetate (R03217, EC 2.5.1.48). Catalysed by cystathionine gamma-synthase: metB.
O-Succinyl-L-homoserine => 2-Oxobutanoate. O-Succinyl-L-homoserine + H2O <=> 2-Oxobutanoate + Succinate + Ammonia (R00999, EC 2.5.1.48). Catalysed by cystathionine gamma-synthase: metB.
2-Oxobutanoate <=> (S)-2-Aminobutanoate. (S)-2-Aminobutanoate + 2-Oxoglutarate <=> 2-Oxobutanoate + L-Glutamate (R10991, EC 2.6.1.42). Catalysed by branched-chain amino acid aminotransferase: ilvE (TLA_TLA_01773).
O-Succinyl-L-homoserine => L-Homocysteine. O-Succinyl-L-homoserine + Hydrogen sulfide <=> L-Homocysteine + Succinate (R01288, EC 2.5.1.48). Catalysed by cystathionine gamma-synthase: metB.
L-Cysteine <=> Pyruvate. L-Cysteine + H2O <=> Hydrogen sulfide + Pyruvate + Ammonia (R00782, EC 4.4.1.13). Catalysed by cysteine-S-conjugate beta-lyase: TLA_TLA_01253.
Mercaptopyruvate => 3-Mercaptolactate. 3-Mercaptolactate + NAD+ <=> Mercaptopyruvate + NADH + H+ (R03104, EC 1.1.1.27). Catalysed by L-lactate dehydrogenase: ldh2 (TLA_TLA_01214).
Mercaptopyruvate => Pyruvate. Mercaptopyruvate + Thioredoxin <=> Hydrogen sulfide + Pyruvate + Thioredoxin disulfide (R03105, EC 2.8.1.2). Catalysed by thiosulfate/3-mercaptopyruvate sulfurtransferase: sseB (TLA_TLA_00373).
L-Cystine => Thiocysteine. L-Cystine + H2O <=> Pyruvate + Ammonia + Thiocysteine (R02408, EC 4.4.1.13). Catalysed by cysteine-S-conjugate beta-lyase: TLA_TLA_01253.
L-Serine => Dehydroalanine. L-Serine <=> Dehydroalanine + H2O (R00590, EC 4.3.1.17). Catalysed by L-serine dehydratase: sdaA (TLA_TLA_00132).
O-Phospho-L-serine <=> 3-Phosphonooxypyruvate. O-Phospho-L-serine + 2-Oxoglutarate <=> 3-Phosphonooxypyruvate + L-Glutamate (R04173, EC 2.6.1.52). Catalysed by phosphoserine aminotransferase: serC (TLA_TLA_01047).
3-Phosphonooxypyruvate <=> 3-Phospho-D-glycerate. 3-Phospho-D-glycerate + NAD+ <=> 3-Phosphonooxypyruvate + NADH + H+ (R01513, EC 1.1.1.95). Catalysed by D-3-phosphoglycerate dehydrogenase / 2-oxoglutarate reductase: serA (TLA_TLA_00308).
O-Phospho-L-serine => L-Cysteine. O-Phospho-L-serine + Hydrogen sulfide <=> L-Cysteine + Orthophosphate (R07274, EC 2.5.1.47). Catalysed by cysteine synthase: cysK1.
(2R)-3-Sulfolactate <=> 3-Sulfopyruvate. (2R)-3-Sulfolactate + NAD+ <=> 3-Sulfopyruvate + NADH + H+ (R07136, EC 1.1.1.37). Catalysed by malate dehydrogenase: mdh_1 (TLA_TLA_00825).

Compounds on the reference map, across all species
S-Adenosyl-L-methionine; S-Adenosyl-L-homocysteine; Pyruvate; L-Alanine; L-Aspartate; Glutathione; Sulfate; L-Serine; L-Methionine; Sulfite; L-Cysteine; 2-Oxobutanoate; L-Homocysteine; 5'-Methylthioadenosine; 3-Phospho-D-glycerate; L-Homoserine; Hydrogen sulfide; Methanethiol; L-Aspartate 4-semialdehyde; L-Cystine; L-Cysteate; 3-Sulfino-L-alanine; D-Cysteine; Mercaptopyruvate; O-Acetyl-L-serine; O-Phospho-L-serine; O-Acetyl-L-homoserine; O-Succinyl-L-homoserine; S-Adenosylmethioninamine; 4-Methylthio-2-oxobutanoic acid; 1-Aminocyclopropane-1-carboxylate; L-Homocystine; Thiocysteine; Dehydroalanine; L-Cystathionine; (S)-2-Aminobutanoate; L-Methionine S-oxide; 4-Phospho-L-aspartate; 5-Methylthio-D-ribose; N-Formylmethionine; 3-Phosphonooxypyruvate; S-Inosyl-L-homocysteine; S-Ribosyl-L-homocysteine; S-Methyl-5-thio-D-ribose 1-phosphate; S-Methyl-5-thio-D-ribulose 1-phosphate; Nicotianamine; Aminoacyl-L-methionine; S-Glutathionyl-L-cysteine; 3-Sulfinylpyruvate; 3-Sulfopyruvate; 3-Mercaptolactate; S-Sulfo-L-cysteine; Ethylene; 3-(Methylthio)propanoate; Sulfur dioxide; 1-Deoxy-D-xylulose 5-phosphate; HSO3-; (S)-3-Sulfolactate; (2R)-3-Sulfolactate; 1,2-Dihydroxy-5-(methylthio)pent-1-en-3-one; 2,3-Diketo-5-methylthiopentyl-1-phosphate; 2-Hydroxy-3-keto-5-methylthiopentenyl-1-phosphate; N-Acyl-L-homoserine lactone; 5'-S-Methyl-5'-thioinosine; gamma-L-Glutamyl-L-2-aminobutyrate; Ophthalmate; S-Methyl-1-thio-D-xylulose 5-phosphate

Modules complete in this genome
Cysteine biosynthesis, serine => cysteine (M00021)
Methionine biosynthesis, aspartate => homoserine => methionine (M00017)

Related pathways
Glycolysis / Gluconeogenesis; Alanine, aspartate and glutamate metabolism; Glycine, serine and threonine metabolism; Valine, leucine and isoleucine biosynthesis; Taurine and hypotaurine metabolism; Glutathione metabolism; Pyruvate metabolism; Propanoate metabolism; Pantothenate and CoA biosynthesis; Terpenoid backbone biosynthesis; Sulfur metabolism
